Chorismate biosynthesis in Constantimarinum furrinae

Class: Metabolic intermediate biosynthesis. Proteins placed by automatic annotation (unreviewed entries).

Sub-pathway: chorismate from D-erythrose 4-phosphate and phosphoenolpyruvate
Step 3 of 7: 3-dehydroquinate dehydratase (EC 4.2.1.10). Genes: aroQ (ALE3EI_2348, A0A7G8PX21)
  3-dehydroquinate = 3-dehydroshikimate + H2O [RHEA:21096]
Step 5 of 7: shikimate kinase (EC 2.7.1.71). Genes: aroK (ALE3EI_0044, A0A7G8PQL9)
  shikimate + ATP = 3-phosphoshikimate + ADP + H(+) [RHEA:13121]
Step 6 of 7: 3-phosphoshikimate 1-carboxyvinyltransferase (EC 2.5.1.19). Genes: aroA (ALE3EI_0374, A0A7G8PRJ5)
  3-phosphoshikimate + phosphoenolpyruvate = 5-O-(1-carboxyvinyl)-3-phosphoshikimate + phosphate [RHEA:21256]
Step 7 of 7: chorismate synthase (EC 4.2.3.5). Genes: aroC (ALE3EI_2253, A0A7G8PWT0)
  5-O-(1-carboxyvinyl)-3-phosphoshikimate = chorismate + phosphate [RHEA:21020]
